A KEGG organism pathway
Organism: Campylobacter devanensis (Prokaryotes > Bacteria > Campylobacterota > Campylobacter)
Projected from a reference pathway through KEGG orthologs, so not all of it need apply to this organism.

Reactions:
* D-Glucose 1-phosphate => UDP-glucose. UTP + D-Glucose 1-phosphate <=> Diphosphate + UDP-glucose (R00289, EC 2.7.7.9). Catalysed by UTP--glucose-1-phosphate uridylyltransferase: galU (CIGN_0611).
* D-Ribulose 5-phosphate <=> D-Xylulose 5-phosphate (R01529, EC 5.1.3.1). Catalysed by ribulose-phosphate 3-epimerase: rpe (CIGN_0852).
* D-Ribulose 1-phosphate <=> Glycerone phosphate + Glycolaldehyde (R12696, EC 4.1.2.17). Catalysed by L-fuculose-phosphate aldolase: CIGN_0512.

This pathway is Pentose and glucuronate interconversions - Campylobacter devanensis.
KEGG pathway cdev00040
Class: Metabolism > Carbohydrate metabolism
